Organism: Campylobacter jejuni subsp. jejuni NCTC 11168 = ATCC 700819. Proteins placed by automatic annotation (unreviewed entries).

Member: cytochrome-c oxidase (EC 7.1.1.9). Genes: ccoN (Cj1490c, Q0P8C7)
  4 Fe(II)-[cytochrome c] + O2 + 8 H(+)(in) = 4 Fe(III)-[cytochrome c] + 2 H2O + 4 H(+)(out) [RHEA:11436]
Other members. Genes: ccoP (Cj1487c, Q0P8D0)

Pathway: oxidative phosphorylation (energy metabolism) in Campylobacter jejuni subsp. jejuni NCTC 11168 = ATCC 700819.
